Pyrroloquinoline quinone biosynthesis in Roseicella aquatilis

Class: Cofactor biosynthesis. Proteins placed by automatic annotation (unreviewed entries).

Member: pyrroloquinoline-quinone synthase (EC 1.3.3.11). Genes: pqqC (EXY23_26500, A0A4R4D5F7)
  6-(2-amino-2-carboxyethyl)-7,8-dioxo-1,2,3,4,7,8-hexahydroquinoline-2,4-dicarboxylate + 3 O2 = pyrroloquinoline quinone + 2 H2O2 + 2 H2O + H(+) [RHEA:10692]
Member: PqqA peptide cyclase (EC 1.21.98.4). Genes: pqqE (EXY23_05900, A0A4R4DTF8)
  [PQQ precursor protein] + S-adenosyl-L-methionine = E-Y cross-linked-[PQQ precursor protein] + 5'-deoxyadenosine + L-methionine + H(+) [RHEA:56836]
Other members. Genes: pqqB (EXY23_26505, A0A4R4D242), pqqD (EXY23_26495, A0A4R4D3W4), pqqA (EXY23_11260, A0A4R4DND3), pqqA (EXY23_05895, A0A4R4DRA6)
